Organism: Halanaerobium hydrogeniformans sapolanicus, genome GCF_000166415.1 (Clostridia); 1 of 12 orthologous groups of one pathway present.

- TadD, Flp/Tad pilus assembly pilotin TadD, contains TPR repeats (COG5010): HALSA_RS05335 (WP_013405578.1, 231 aa), HALSA_RS12150 (WP_013406839.1, 182 aa)
Not found in this genome: CpaA (COG4960), CpaB (COG3745), CpaC (COG4964), CpaE (COG4963), CpaF (COG4962), Flp (COG3847), RcpB (COG6008), TadB (COG4965), TadC (COG2064), TadE (COG4961), TadF (COG6007)

Pathway or system: Flp/Tad pili.
